A KEGG organism pathway
Organism: Oceanimonas sp. GK1 (Prokaryotes > Bacteria > other Gammaproteobacteria > Oceanimonas)
Genes are placed on KEGG's reference pathway by orthology. The organism may not use every step.

## Reactions
* 1D-myo-Inositol 3-phosphate => myo-Inositol. 1D-myo-Inositol 3-phosphate + H2O <=> myo-Inositol + Orthophosphate (R01187, EC 3.1.3.25). Catalysed by myo-inositol-1(or 4)-monophosphatase: GU3_13165.
* Inositol 1-phosphate => myo-Inositol. Inositol 1-phosphate + H2O <=> myo-Inositol + Orthophosphate (R01185, EC 3.1.3.25). Catalysed by myo-inositol-1(or 4)-monophosphatase: GU3_13165.
* 3-Oxopropanoate => Acetyl-CoA. 3-Oxopropanoate + CoA + NAD+ <=> Acetyl-CoA + CO2 + NADH + H+ (R00705, EC 1.2.1.18, 1.2.1.27). Catalysed by malonate-semialdehyde dehydrogenase (acetylating) / methylmalonate-semialdehyde dehydrogenase: GU3_12635, GU3_15195.
* 3-Oxopropanoate => Acetyl-CoA. 3-Oxopropanoate + CoA + NADP+ <=> Acetyl-CoA + CO2 + NADPH + H+ (R00706, EC 1.2.1.18). Catalysed by malonate-semialdehyde dehydrogenase (acetylating) / methylmalonate-semialdehyde dehydrogenase: GU3_12635, GU3_15195.
* Glycerone phosphate => D-Glyceraldehyde 3-phosphate. D-Glyceraldehyde 3-phosphate <=> Glycerone phosphate (R01015, EC 5.3.1.1). Catalysed by triosephosphate isomerase (TIM): tpiA (GU3_10575).
* myo-Inositol 4-phosphate => myo-Inositol. myo-Inositol 4-phosphate + H2O <=> myo-Inositol + Orthophosphate (R01186, EC 3.1.3.25). Catalysed by myo-inositol-1(or 4)-monophosphatase: GU3_13165.

Name of this pathway: Inositol phosphate metabolism - Oceanimonas sp. GK1
KEGG pathway oce00562
Class: Metabolism > Carbohydrate metabolism
